Streptococcus dysgalactiae subsp. equisimilis MGCS36000
=======================================================

Carbohydrate-active enzymes of this genome, by CAZy family (locus or protein name [GenBank protein]).
Taxonomy ID: 119602
Lineage: cellular organisms; Bacteria; Bacillati; Bacillota; Bacilli; Lactobacillales; Streptococcaceae; Streptococcus; Streptococcus dysgalactiae group; Streptococcus dysgalactiae
Glycoside Hydrolases (GH) in 32 proteins; GlycosylTransferases (GT) in 16 proteins; Polysaccharide Lyases (PL) in 2 proteins; Carbohydrate Esterases (CE) in 2 proteins; Carbohydrate-Binding Modules (CBM) in 8 proteins

GH1 (3): ABVB11_03090 [XHV87873.1]; ABVB11_06560 [XHV86627.1]; ABVB11_07870 [XHV86877.1]
GH2 (2): ABVB11_06950 (UidA) [XHV86700.1]; ABVB11_07820 [XHV86867.1]
GH3 (1): ABVB11_06915 [XHV86693.1]
GH13 (5): ABVB11_01765 [XHV87634.1]; ABVB11_02910 [XHV87840.1]; ABVB11_09980 (TreC) [XHV87259.1]; ABVB11_01245 (DexB) [XHV87545.1]; ABVB11_09030 [XHV87084.1]
GH23 (1): ABVB11_04910 [XHV88217.1]
GH25 (1): ABVB11_03260 [XHV87907.1]
GH32 (1): ABVB11_08895 [XHV87057.1]
GH35 (1): ABVB11_03560 [XHV87962.1]
GH38 (1): ABVB11_07890 [XHV86881.1]
GH73 (5): ABVB11_08855 [XHV87049.1]; ABVB11_05005 [XHV88234.1]; ABVB11_08690 [XHV87020.1]; ABVB11_04230 [XHV88090.1]; ABVB11_04225 [XHV88089.1]
GH77 (1): ABVB11_06420 (MalQ) [XHV86601.1]
GH84 (1): ABVB11_07875 [XHV86878.1]
GH88 (1): ABVB11_03410 [XHV87934.1]
GH92 (1): ABVB11_07860 [XHV86875.1]
GH125 (1): ABVB11_07885 [XHV86880.1]
GHnc (2): ABVB11_10375 [XHV87330.1]; ABVB11_01510 [XHV87595.1]
GT2 (4): ABVB11_02880 [XHV87835.1]; ABVB11_03950 [XHV88034.1]; ABVB11_03925 [XHV88029.1]; ABVB11_03940 [XHV88032.1]
GT4 (4): ABVB11_03965 [XHV88037.1]; ABVB11_03920 (Cps2T) [XHV88028.1]; ABVB11_02920 [XHV87842.1]; ABVB11_02915 [XHV87841.1]
GT5 (1): ABVB11_03765 (GlgA) [XHV88000.1]
GT28 (1): ABVB11_07465 [XHV86801.1]
GT35 (1): ABVB11_06415 (GlgP) [XHV86600.1]
GT51 (3): ABVB11_00700 (Pbp1B) [XHV87446.1]; ABVB11_09830 (Pbp2A) [XHV87232.1]; ABVB11_08170 (Pbp1A) [XHV86922.1]
GT119 (2): ABVB11_03295 [XHV87914.1]; ABVB11_03645 [XHV87977.1]
PL12 (1): ABVB11_03390 [XHV87930.1]
CE4 (1): ABVB11_07020 [XHV86714.1]
CE9 (1): ABVB11_08340 (NagA) [XHV86955.1]
CBM34+GH13 (1): ABVB11_06470 [XHV86611.1]
CBM41+CBM41+CBM48+GH13 (1): ABVB11_01250 [XHV87546.1]
CBM41+CBM48+GH13 (1): ABVB11_03745 (PulA) [XHV88324.1]
CBM48+GH13 (1): ABVB11_03750 (GlgB) [XHV87997.1]
CBM50 (1): ABVB11_02650 [XHV87798.1]
CBM70+PL8 (1): ABVB11_03440 [XHV87940.1]